Organism: Lotus japonicus
Source: MapMan bin assignment (MapMan store resource 543)

Genes assigned to this bin (1):
- lotjagi1g1v0382500

MapMan bin: Photosynthesis > photophosphorylation > ATP synthase complex > membrane CF0 subcomplex > subunit b_
Identifier: 1.1.9.1.3
Parent bin: Photosynthesis > photophosphorylation > ATP synthase complex > membrane CF0 subcomplex
